EMBL GEMs Williamsia herbipolensis ARP1: Reactions with no subsystem
Organism: Williamsia herbipolensis ARP1
14 reactions and 11 genes.

1. Alcohol dehydrogenase (propanol), EC 1.1.1.202
   Nicotinamide adenine dinucleotide + 1-Propanol <=> H+ + Nicotinamide adenine dinucleotide - reduced + Propanal  (cytosol)
   Genes: WP_045824341.1

2. Arsenate reductase (thioredoxin), EC 1.20.4.4
   Arsenate + Reduced thioredoxin => Arsenite + H2O + Oxidized thioredoxin  (cytosol)
   Genes: WP_045821402.1

3. 3 hydroxyacyl CoA dehydratase  3 hydroxydodecanoyl CoA
   (S)-3-Hydroxydodecanoyl-CoA <=> H2O + Trans Dodec 2 enoyl CoA  (cytosol)
   Genes: WP_045821852.1 or WP_045824157.1

4. Glutathione peroxidase
   Oxidized glutathione + 2 H2O <=> 2 Reduced glutathione + Hydrogen peroxide  (extracellular space)
   Genes: WP_045824050.1

5. Acetohydroxy acid isomeroreductase, EC 1.1.1.86
   (S)-2-Acetolactate + H+ + Nicotinamide adenine dinucleotide phosphate - reduced => (R)-2,3-Dihydroxy-3-methylbutanoate + Nicotinamide adenine dinucleotide phosphate  (cytosol)
   Genes: WP_045823233.1

6. 3-ketoacyl-CoA thiolase, EC 2.3.1.9
   3-Oxohexanoyl-CoA + Coenzyme A => Acetyl-CoA + Butanoyl-CoA  (cytosol)
   Genes: WP_045820878.1 or WP_045821313.1 or WP_045824380.1

7. 3-ketoacyl-CoA thiolase, EC 2.3.1.9
   3-Oxooctanoyl-CoA + Coenzyme A => Acetyl-CoA + Hexanoyl-CoA (n-C6:0CoA)  (cytosol)
   Genes: WP_045820878.1 or WP_045821313.1 or WP_045824380.1

8. 3-ketoacyl-CoA thiolase, EC 2.3.1.9
   3-Oxodecanoyl-CoA + Coenzyme A => Acetyl-CoA + Octanoyl-CoA (n-C8:0CoA)  (cytosol)
   Genes: WP_045820878.1 or WP_045821313.1 or WP_045824380.1

9. 3-ketoacyl-CoA thiolase, EC 2.3.1.9
   3-Oxododecanoyl-CoA + Coenzyme A => Acetyl-CoA + Decanoyl-CoA (n-C10:0CoA)  (cytosol)
   Genes: WP_045820878.1 or WP_045821313.1 or WP_045824380.1

10. 3-ketoacyl-CoA thiolase, EC 2.3.1.9
   3-Oxotetradecanoyl-CoA + Coenzyme A => Acetyl-CoA + Dodecanoyl-CoA (n-C12:0CoA)  (cytosol)
   Genes: WP_045820878.1 or WP_045821313.1 or WP_045824380.1

11. 3-ketoacyl-CoA thiolase, EC 2.3.1.9
   3-Oxohexadecanoyl-CoA + Coenzyme A => Acetyl-CoA + Tetradecanoyl-CoA (n-C14:0CoA)  (cytosol)
   Genes: WP_045820878.1 or WP_045821313.1 or WP_045824380.1

12. Phosphoglycerate mutase, EC 5.4.2.12
   3-Phospho-D-glycerate <=> D-Glycerate 2-phosphate  (cytosol)
   Genes: WP_045823360.1

13. PPGKr, EC 3.1.3.9
   D-Glucose 6-phosphate + H2O => D-Glucose + Phosphate  (cytosol)
   Genes: WP_045822551.1

14. Biomass reaction
   0.000215957 10-Formyltetrahydrofolate + 0.497466 L-Alanine + 0.000215957 S-Adenosyl-L-methionine + 0.286451 L-Arginine + 0.233442 L-Asparagine + 0.233442 L-Aspartate + 52.4155 ATP + 0.00504062 Calcium + 0.00504062 Chloride + 0.000557809 Coenzyme A + 9.68419e-05 Co2+ + 0.129292 CTP + 0.000686609 Cu2+ + 0.0886878 L-Cysteine + 0.0253397 DATP + 0.0261638 DCTP + 0.0261638 DGTP + 0.0253397 DTTP + 0.000215957 Flavin adenine dinucleotide oxidized + 0.00650293 Fe2+ + 0.00756142 Fe3+ + 0.254849 L-Glutamine + 0.254849 L-Glutamate + 0.59329 Glycine + 0.208303 GTP + 47.0666 H2O + 0.0917461 L-Histidine + 0.281354 L-Isoleucine + 0.189029 Potassium + 0.436303 L-Leucine + 0.332324 L-Lysine + 0.148832 L-Methionine + 0.00840103 Magnesium + 0.000215957 5,10-Methylenetetrahydrofolate + 0.000669178 Mn2+ + 9.68419e-05 Menaquinol 8 + 0.00177318 Nicotinamide adenine dinucleotide + 0.000432883 Nicotinamide adenine dinucleotide phosphate + 0.179414 L-Phenylalanine + 0.214074 L-Proline + 0.000215957 Pyridoxal 5'-phosphate + 0.000215957 Riboflavin + 0.208977 L-Serine + 0.004201 Sulfate + 0.000215957 5,6,7,8-Tetrahydrofolate + 0.000215957 Thiamine diphosphate + 0.245675 L-Threonine + 0.0550478 L-Tryptophan + 0.133541 L-Tyrosine + 0.0968419 Undecaprenyl-diphospho-N-acetylmuramoyl-(N-acetylglucosamine)-L-ala-D-glu-meso-2,6-diaminopimeloyl-D-ala-D-ala + 0.139553 UTP + 0.409798 L-Valine + 0.000330231 Zinc => 52.2462 ADP + 52.2462 H+ + 52.242 Phosphate + 0.749462 Diphosphate  (cytosol)